Lipid particle organization

Organism: Mus musculus
Source: Reactome R-MMU-8964572; GO: lipid droplet organization (GO:0034389)

Inferred computationally, by protein orthology, from the curated human pathway; names of forms and residue numbers follow that pathway's proteins.

PMID: 26322308, 31746121

Parent pathway: Metabolism of lipids

Steps (the source gives no order):

Step 1: FITM2 binds TAGs
Equation: TAG [cytosol] + FITM2 [endoplasmic reticulum membrane] -> FITM2:TAGs [endoplasmic reticulum membrane]
Catalyst: FITM2 [endoplasmic reticulum membrane], endoplasmic reticulum-lipid droplet tether activity
Where:
  TAG = triglyceride
  FITM2:TAGs = complex of FITM2, TAG
PMID: 18160536, 24519944, 22106267

Step 2: HILPDA binds lipid droplets
Equation: lipid droplet [lipid droplet] + HILPDA [cytosol] -> HILPDA:lipid droplet [lipid droplet]
Catalyst: HILPDA [cytosol], lipid transfer activity
Where:
  lipid droplet = complex of 100 CHEST, 100 PL, 100 TAG
  CHEST = cholesteryl ester
  PL = phospholipid
  HILPDA:lipid droplet = complex of lipid droplet, HILPDA
PMID: 20624928, 26515554

Step 3: FITM1 binds TAGs
Equation: FITM1 [endoplasmic reticulum membrane] + TAG [cytosol] -> FITM1:TAGs [endoplasmic reticulum membrane]
Catalyst: FITM1 [endoplasmic reticulum membrane], endoplasmic reticulum-lipid droplet tether activity
Where:
  FITM1:TAGs = complex of FITM1, TAG
PMID: 18160536, 24519944, 22106267

Step 4: CIDEA:CIDEC binds lipid droplets
Equation: lipid droplet [lipid droplet] + CIDEA:CIDEC [cytosol] -> CIDEA:CIDEC:lipid droplet [lipid droplet]
Catalyst: CIDEA:CIDEC [cytosol], lipid transfer activity
Where:
  CIDEA:CIDEC = complex of CIDEA, CIDEC
  CIDEA:CIDEC:lipid droplet = complex of lipid droplet, CIDEA:CIDEC
PMID: 26322308, 19843876

Step 5: HSD17B13 binds lipid droplets
Equation: Hsd17b13 [cytosol] + lipid droplet [lipid droplet] -> HSD17B13:lipid droplet [lipid droplet]
Catalyst: Hsd17b13 [cytosol], lipid transfer activity
Where:
  HSD17B13:lipid droplet = complex of Hsd17b13, lipid droplet
PMID: 25028495, 17311113

Members (6): Cidea, Cidec, Fitm1, Fitm2, Hilpda, Hsd17b13